D-alanine biosynthesis in Caballeronia zhejiangensis

Class: Amino-acid biosynthesis. Proteins placed by automatic annotation (unreviewed entries).

Sub-pathway: D-alanine from L-alanine
Step 1 of 1: alanine racemase (EC 5.1.1.1). Genes: BG60_05815 (A0A656QMC6), BG60_04940 (A0A656QNF7)
  L-alanine = D-alanine [RHEA:20249]
